Tetrahydrofolate interconversion in Streptomyces natalensis ATCC 27448

Class: One-carbon metabolism. Proteins placed by automatic annotation (unreviewed entries).

Member: glycine hydroxymethyltransferase (EC 2.1.2.1). Genes: glyA (SNA_33745, A0A0D7CCV9), glyA (SNA_33355, A0A0D7CF34), glyA (SNA_36315, A0A0D7CGH5)
  (6R)-5,10-methylene-5,6,7,8-tetrahydrofolate + glycine + H2O = (6S)-5,6,7,8-tetrahydrofolate + L-serine [RHEA:15481]
Member: methylenetetrahydrofolate reductase (NADH) (EC 1.5.1.54); methylenetetrahydrofolate reductase [NAD(P)H] (EC 1.5.1.20). Genes: SNA_09400 (A0A0D7CS59)
  (6S)-5-methyl-5,6,7,8-tetrahydrofolate + NAD(+) = (6R)-5,10-methylene-5,6,7,8-tetrahydrofolate + NADH + H(+) [RHEA:19821]
Member: methenyltetrahydrofolate cyclohydrolase (EC 3.5.4.9); methylenetetrahydrofolate dehydrogenase (NADP(+)) (EC 1.5.1.5). Genes: folD (SNA_36475, A0A0D7CF85)
  (6R)-5,10-methenyltetrahydrofolate + H2O = (6R)-10-formyltetrahydrofolate + H(+) [RHEA:23700]
  (6R)-5,10-methylene-5,6,7,8-tetrahydrofolate + NADP(+) = (6R)-5,10-methenyltetrahydrofolate + NADPH [RHEA:22812]
